A KEGG organism pathway
Organism: Jeotgalibaca dankookensis (Prokaryotes > Bacteria > Bacilli > Jeotgalibaca)
Derived from the reference map by orthology, which does not show that the pathway is active here.

Reaction sequence 1:
1) L-Glutamate => L-Glutamyl 5-phosphate. ATP + L-Glutamate <=> ADP + L-Glutamyl 5-phosphate (R00239, EC 2.7.2.11). Catalysed by glutamate 5-kinase: proB (BW727_101716).
2) L-Glutamyl 5-phosphate => L-Glutamate 5-semialdehyde. L-Glutamate 5-semialdehyde + Orthophosphate + NADP+ <=> L-Glutamyl 5-phosphate + NADPH + H+ (R03313, EC 1.2.1.41). Catalysed by glutamate-5-semialdehyde dehydrogenase: proA_2 (BW727_101717).
3) L-Glutamate 5-semialdehyde <=> (S)-1-Pyrroline-5-carboxylate. L-Glutamate 5-semialdehyde <=> (S)-1-Pyrroline-5-carboxylate + H2O (R03314). Non-enzymatic.
4) (S)-1-Pyrroline-5-carboxylate <=> L-Proline. L-Proline + NADP+ <=> (S)-1-Pyrroline-5-carboxylate + NADPH + H+ (R01251, EC 1.5.1.2). Catalysed by pyrroline-5-carboxylate reductase: proC (BW727_100290).

Further reactions:
* N4-Acetylaminobutanal => 4-Acetamidobutanoate. N4-Acetylaminobutanal + NAD+ + H2O <=> 4-Acetamidobutanoate + NADH + H+ (R05050, EC 1.2.1.3). Catalysed by aldehyde dehydrogenase (NAD+): mdlD (BW727_101600).
* (S)-1-Pyrroline-5-carboxylate <=> L-Proline. L-Proline + NAD+ <=> (S)-1-Pyrroline-5-carboxylate + NADH + H+ (R01248, EC 1.5.1.2). Catalysed by pyrroline-5-carboxylate reductase: proC.
* 4-Guanidinobutanamide => 4-Guanidinobutanoate. 4-Guanidinobutanamide + H2O <=> 4-Guanidinobutanoate + Ammonia (R03180, EC 3.5.1.4). Catalysed by amidase: atzE (BW727_100857), nylA (BW727_101379).
* 4-Aminobutyraldehyde => 4-Aminobutanoate. 4-Aminobutyraldehyde + NADP+ + H2O <=> 4-Aminobutanoate + NADPH + H+ (R01986, EC 1.2.1.3). Catalysed by aldehyde dehydrogenase (NAD+): mdlD.
* 4-Aminobutyraldehyde => 4-Aminobutanoate. 4-Aminobutyraldehyde + NAD+ + H2O <=> 4-Aminobutanoate + NADH + H+ (R02549, EC 1.2.1.3). Catalysed by aldehyde dehydrogenase (NAD+): mdlD.
* Putrescine => N-Acetylputrescine. Acetyl-CoA + Putrescine <=> CoA + N-Acetylputrescine (R01154, EC 2.3.1.57). Catalysed by diamine N-acetyltransferase: speG (BW727_100230).
* Creatinine => N-Methylhydantoin. Creatinine + H2O <=> N-Methylhydantoin + Ammonia (R02922, EC 3.5.4.21). Catalysed by cytosine/creatinine deaminase: codA_1 (BW727_100855), codA_2 (BW727_100856).
* L-1-Pyrroline-3-hydroxy-5-carboxylate => Hydroxyproline. Hydroxyproline + NAD+ <=> L-1-Pyrroline-3-hydroxy-5-carboxylate + NADH + H+ (R03291, EC 1.5.1.2). Catalysed by pyrroline-5-carboxylate reductase: proC.
* L-1-Pyrroline-3-hydroxy-5-carboxylate => Hydroxyproline. Hydroxyproline + NADP+ <=> L-1-Pyrroline-3-hydroxy-5-carboxylate + NADPH + H+ (R03293, EC 1.5.1.2). Catalysed by pyrroline-5-carboxylate reductase: proC.

This pathway is Arginine and proline metabolism - Jeotgalibaca dankookensis.
KEGG pathway jda00330
Class: Metabolism > Amino acid metabolism

Modules complete in this genome:
* Proline biosynthesis, glutamate => proline (M00015)
